Target: A6K7C7
Organism: Rattus norvegicus (translated from human by orthology)
Evidence: text mining, prediction, high-throughput screens or automatic expansion of pathway diagrams; not curated as such by hand
Identifier: A6K7C7

Text-mined or predicted regulation:
Transcription factors without a cited paper, each regulates transcription of A6K7C7: A0A8I5ZMQ8, Hnf4a [PAZAR, DoRothEA confidence D]